Biosynthesis of unsaturated fatty acids - Ignavibacterium album
KEGG pathway ial01040
Organism: Ignavibacterium album (Prokaryotes > Bacteria > Ignavibacteriota > Ignavibacterium)
The steps and any description are KEGG's general ones. This genome's genes are matched to them by orthology.
Class: Metabolism > Lipid metabolism

[Reactions]
- Octadecanoyl-[acyl-carrier protein] => Oleoyl-[acyl-carrier protein]. Octadecanoyl-[acyl-carrier protein] + 2 Reduced ferredoxin + Oxygen + 2 H+ <=> Oleoyl-[acyl-carrier protein] + 2 Oxidized ferredoxin + 2 H2O (R03370, EC 1.14.19.2). Catalysed by acyl-[acyl-carrier protein] desaturase: IALB_0537.
